Carbohydrate-active enzymes of one genome, by CAZy family (locus or protein name [GenBank protein]).
Glycoside Hydrolases (GH) in 40 proteins; GlycosylTransferases (GT) in 62 proteins; Carbohydrate Esterases (CE) in 4 proteins; Carbohydrate-Binding Modules (CBM) in 10 proteins

GH2
  L0Y85_05935 [UQN84910.1]
GH3
  L0Y85_06010 [UQN84923.1]
  L0Y85_21785 (NagZ) [UQN87406.1]
GH8
  L0Y85_19965 (BcsZ) [UQN87071.1]
GH13
  L0Y85_27475 (TreY) [UQN90387.1]
  L0Y85_27500 (TreS) [UQN90392.1]
GH15
  L0Y85_15245 [UQN89208.1]
  L0Y85_27570 [UQN90406.1]
GH19
  L0Y85_27830 [UQN90454.1]
GH23
  L0Y85_22750 [UQN87586.1]
  L0Y85_11490 [UQN88493.1]
  L0Y85_01860 [UQN86121.1]
  L0Y85_30215 [UQN90698.1]
GH23+CBM50+CBM50
  L0Y85_20550 [UQN87172.1]
GH28
  L0Y85_28735 [UQN90023.1]
  L0Y85_00335 [UQN85838.1]
GH37
  L0Y85_02995 (TreA) [UQN86343.1]
GH42
  L0Y85_00215 [UQN85814.1]
GH73
  L0Y85_11575 (FlgJ) [UQN88510.1]
GH77
  L0Y85_27480 (MalQ) [UQN90388.1]
GH87
  L0Y85_05960 [UQN84914.1]
  L0Y85_02870 [UQN86744.1]
GH102
  L0Y85_24790 [UQN87969.1]
GH103
  L0Y85_22205 (MltB) [UQN87486.1]
GH108
  L0Y85_23580 [UQN87741.1]
GH176
  L0Y85_02720 [UQN86289.1]
GHnc
  L0Y85_03095 [UQN86363.1]
  L0Y85_21525 [UQN87356.1]
  L0Y85_10540 [UQN88314.1]
  L0Y85_20030 [UQN87083.1]
  L0Y85_04920 [UQN86707.1]
  L0Y85_25955 [UQN88178.1]
  L0Y85_17405 (MltG) [UQN89600.1]
GHnc+GH13
  L0Y85_27505 [UQN90393.1]
GT1
  L0Y85_08780 [UQN85440.1]
GT2
  L0Y85_08310 [UQN85355.1]
  L0Y85_10945 [UQN88387.1]
  L0Y85_19940 (BcsA) [UQN87066.1]
  L0Y85_00500 [UQN85871.1]
  L0Y85_27255 [UQN90343.1]
  L0Y85_15310 [UQN89221.1]
  L0Y85_23090 [UQN89889.1]
  L0Y85_23140 [UQN87658.1]
  L0Y85_27280 [UQN90348.1]
  L0Y85_23055 [UQN87642.1]
  L0Y85_15315 [UQN89222.1]
  L0Y85_06575 (PgaC) [UQN85027.1]
  L0Y85_17570 [UQN89632.1]
  L0Y85_06085 [UQN84937.1]
GT2+GH26
  L0Y85_03130 [UQN86370.1]
GT4
  L0Y85_05965 [UQN84915.1]
  L0Y85_08295 [UQN85352.1]
  L0Y85_08290 [UQN85351.1]
  L0Y85_27300 [UQN90352.1]
  L0Y85_17445 [UQN89608.1]
  L0Y85_05980 [UQN84918.1]
  L0Y85_05970 [UQN84916.1]
  L0Y85_23060 [UQN87643.1]
  L0Y85_26130 [UQN88210.1]
  L0Y85_21130 [UQN87285.1]
  L0Y85_23095 [UQN87649.1]
  L0Y85_27265 [UQN90345.1]
GT4+GT4
  L0Y85_07425 [UQN85187.1]
GT9
  L0Y85_22580 (WaaC) [UQN87553.1]
  L0Y85_15300 [UQN89219.1]
  L0Y85_27245 [UQN90341.1]
  L0Y85_23040 (WaaC) [UQN87639.1]
  L0Y85_27705 [UQN90431.1]
  L0Y85_27260 [UQN90344.1]
  L0Y85_27715 [UQN90433.1]
  L0Y85_13760 (WaaF) [UQN88924.1]
GT19
  L0Y85_16845 (LpxB) [UQN89495.1]
GT20
  L0Y85_14935 (OtsA) [UQN89150.1]
  L0Y85_21140 (OtsA) [UQN87287.1]
  L0Y85_04905 (OtsA) [UQN86704.1]
GT21
  L0Y85_21075 (HpnI) [UQN87274.1]
GT28
  L0Y85_24665 (MurG) [UQN87949.1]
GT30
  L0Y85_23030 (WaaA) [UQN87637.1]
GT41
  L0Y85_26185 [UQN88221.1]
GT51
  L0Y85_17100 [UQN89544.1]
  L0Y85_25440 [UQN88089.1]
  L0Y85_05295 [UQN84788.1]
  L0Y85_01585 [UQN86068.1]
  L0Y85_24390 (MtgA) [UQN87899.1]
  L0Y85_00940 [UQN85951.1]
  L0Y85_04415 (PbpC) [UQN86615.1]
GT83
  L0Y85_17585 [UQN89635.1]
GT104
  L0Y85_21770 (EarP) [UQN87403.1]
GT119
  L0Y85_24670 (FtsW) [UQN87950.1]
  L0Y85_11070 (RodA) [UQN88410.1]
GT121
  L0Y85_10950 [UQN88388.1]
  L0Y85_15305 [UQN89220.1]
GTnc
  L0Y85_23115 [UQN87653.1]
  L0Y85_27710 [UQN90432.1]
  L0Y85_08305 [UQN85354.1]
  L0Y85_23110 [UQN87652.1]
CE4
  L0Y85_17030 (PuuE) [UQN89531.1]
CE4+GH153
  L0Y85_06570 (PgaB) [UQN85026.1]
CE9
  L0Y85_12910 (NagA) [UQN88761.1]
CE11
  L0Y85_24630 (LpxC) [UQN89895.1]
CBM32
  L0Y85_02040 [UQN86157.1]
CBM48+GH13
  L0Y85_27485 (TreZ) [UQN90389.1]
  L0Y85_27490 (GlgX) [UQN90390.1]
CBM50
  L0Y85_17770 [UQN89671.1]
  L0Y85_17470 (LysM) [UQN89613.1]
  L0Y85_04205 [UQN86573.1]
  L0Y85_20340 [UQN87134.1]
  L0Y85_07740 [UQN85249.1]
CBMnc+GH13
  L0Y85_27495 (GlgB) [UQN90391.1]

The entry described above is Burkholderia multivorans 2008Ycf542.